Synthesis of substrates in N-glycan biosythesis

Organism: Bos taurus
Source: Reactome R-BTA-446219

Inferred computationally, by protein orthology, from the curated human pathway; names of forms and residue numbers follow that pathway's proteins.

Evidence (PubMed): 18597486

Parent pathway: Biosynthesis of the N-glycan precursor (dolichol lipid-linked oligosaccharide, LLO) and transfer to a nascent protein
Sub-pathways:
- Synthesis of dolichyl-phosphate
- Synthesis of dolichyl-phosphate mannose
- Synthesis of GDP-mannose
- Synthesis of dolichyl-phosphate-glucose
- Synthesis of UDP-N-acetyl-glucosamine
- GDP-fucose biosynthesis
- Sialic acid metabolism

Members (sub-pathways included) (62): A0A3Q1M347, ALG5, AMDHD2, CMAS, CTSA, DHDDS, DOLK, DOLPP1, DPM1, DPM2, DPM3, F1N1P7, F1N7H5, FCSK, FPGT, GFPT1, GFPT2, GFUS, GLB1, GMDS, GMPPA, GNE, GNPNAT1, HK1, MPI, MVD, NAGK, NANP, NANS, NEU1, NEU2, NEU3, NEU4, NPL, NUDT14, NUS1, PGM3, PMM1, PMM2, RENBP, SLC17A5, SLC35A1, SLC35C1, SRD5A3, ST3GAL1, ST3GAL2, ST3GAL3, ST3GAL4, ST3GAL5, ST3GAL6, ST6GAL2, ST6GALNAC1, ST6GALNAC2, ST6GALNAC4, ST6GALNAC5, ST6GALNAC6, ST8SIA1, ST8SIA2, ST8SIA3, ST8SIA4, ST8SIA5, UAP1